Hydrogen sulfide biosynthesis in Hermanssonia centrifuga

Class: Sulfur metabolism. Proteins placed by automatic annotation (unreviewed entries).

Sub-pathway: sulfite from sulfate
Step 1 of 3: sulfate adenylyltransferase (EC 2.7.7.4). Genes: MET3 (PHLCEN_2v4251, A0A2R6PYV0), MET3 (EW026_g2964, A0A4S4KNJ2)
  sulfate + ATP + H(+) = adenosine 5'-phosphosulfate + diphosphate [RHEA:18133]
Step 1 of 3: sulfate adenylyltransferase (EC 2.7.7.4); adenylyl-sulfate kinase (EC 2.7.1.25). Genes: MET3 (EW026_g3456, A0A4S4KM12)
  sulfate + ATP + H(+) = adenosine 5'-phosphosulfate + diphosphate [RHEA:18133]
  adenosine 5'-phosphosulfate + ATP = 3'-phosphoadenylyl sulfate + ADP + H(+) [RHEA:24152]
Step 2 of 3: adenylyl-sulfate kinase (EC 2.7.1.25). Genes: PHLCEN_2v6462 (A0A2R6NZ92), EW026_g2501 (A0A4S4KQ09)
  adenosine 5'-phosphosulfate + ATP = 3'-phosphoadenylyl sulfate + ADP + H(+) [RHEA:24152]
